Polypeptide chain elongation in Nitratifractor salsuginis DSM 16511

Class: Protein biosynthesis. Proteins placed by automatic annotation (unreviewed entries).

Other members. Genes: efp (Nitsa_0337, E6WZV0)
